Valine, leucine, and isoleucine metabolism in Streptococcus porci DSM 23759
Subsystem of EMBL GEMs Streptococcus porci DSM 23759, a genome-scale metabolic model of Streptococcus porci DSM 23759. It holds 14 reactions and 10 genes.
The model file names no subsystems; reactions are grouped by the subsystem or pathway that their identifiers have in BiGG, VMH, KEGG or MetaCyc, so a group may be only a fragment of its pathway.

reaction | equation | compartment | EC | gene rule | PMID
Acetolactate synthase | H+ + 2 Pyruvate => (S)-2-Acetolactate + CO2 | cytosol | 2.2.1.6 | WP_027973101.1 and WP_027973102.1 | -
Dihydroxy-acid dehydratase (2,3-dihydroxy-3-methylbutanoate) | (R)-2,3-Dihydroxy-3-methylbutanoate => 3-Methyl-2-oxobutanoate + H2O | cytosol | 4.2.1.9 | WP_027973900.1 | -
2-isopropylmalate synthase | 3-Methyl-2-oxobutanoate + Acetyl-CoA + H2O => 3-Carboxy-3-hydroxy-4-methylpentanoate + CoA + H+ | cytosol | 2.3.3.13 | WP_027973048.1 | -
2-isopropylmalate hydratase | 2-Isopropylmaleate + H2O <=> 3-Carboxy-3-hydroxy-4-methylpentanoate | cytosol | 4.2.1.33 | WP_027973044.1 and WP_027973045.1 | -
Valine transaminase | 2-Oxoglutarate + L-Valine <=> 3-Methyl-2-oxobutanoate + L-Glutamate | cytosol | 2.6.1.6 | WP_027974457.1 | -
Isoleucine transaminase | 2-Oxoglutarate + L-Isoleucine <=> (S)-3-Methyl-2-oxopentanoate + L-Glutamate | cytosol | 2.6.1.42 | WP_027974457.1 | -
Leucine transaminase | 2-Oxoglutarate + L-Leucine <=> 4-Methyl-2-oxopentanoate + L-Glutamate | cytosol | 2.6.1.67 | WP_027974457.1 | -
3-isopropylmalate dehydrogenase | 3-Carboxy-2-hydroxy-4-methylpentanoate + NAD+ => 3-Carboxy-4-methyl-2-oxopentanoate + H+ + NADH | cytosol | 1.1.1.85 | WP_027973047.1 | -
2-Oxo-4-methyl-3-carboxypentanoate decarboxylation | 3-Carboxy-4-methyl-2-oxopentanoate + H+ => 4-Methyl-2-oxopentanoate + CO2 | cytosol | 1.1.1.85 | WP_027973047.1 (can also be spontaneous) | -
3-isopropylmalate dehydratase | 3-Carboxy-2-hydroxy-4-methylpentanoate <=> 2-Isopropylmaleate + H2O | cytosol | 4.2.1.33 | WP_027973044.1 and WP_027973045.1 | -
L-threonine deaminase | L-Threonine => 2-Oxobutanoate + Ammonium | cytosol | 4.3.1.19 | WP_027973105.1 | -
2-aceto-2-hydroxybutanoate synthase | 2-Oxobutanoate + H+ + Pyruvate => (S)-2-Aceto-2-hydroxybutanoate + CO2 | cytosol | 2.2.1.6 | WP_027973101.1 and WP_027973102.1 | -
Ketol-acid reductoisomerase (2-Acetolactate) | (S)-2-Aceto-2-hydroxybutanoate + H+ + NADPH <=> (R)-2,3-Dihydroxy-3-methylpentanoate + NADP+ | cytosol | 1.1.1.86 | WP_027973103.1 | -
Dihydroxy-acid dehydratase (2,3-dihydroxy-3-methylpentanoate) | (R)-2,3-Dihydroxy-3-methylpentanoate => (S)-3-Methyl-2-oxopentanoate + H2O | cytosol | 4.2.1.9 | WP_027973900.1 | -